A KEGG organism pathway
Organism: Sagittula stellata (Prokaryotes > Bacteria > Alphaproteobacteria > Sagittula)
The steps and any description are KEGG's general ones. This genome's genes are matched to them by orthology.
Only part of this genome's gene assignments is listed here.

Reactions
  Chorismate => Anthranilate. Chorismate + L-Glutamine <=> Anthranilate + Pyruvate + L-Glutamate (R00986, EC 4.1.3.27). Catalysed by anthranilate synthase component I: trpE (ABFK29_12465).

Name of this pathway: Phenazine biosynthesis - Sagittula stellata
KEGG pathway sstl00405
Class: Metabolism > Biosynthesis of other secondary metabolites
